Organism: Tetranychus urticae. Proteins placed by automatic annotation (unreviewed entries).

Member: cytochrome-c oxidase (EC 7.1.1.9). Genes: COXI (B2C9D1), COI (E3UNS2), cox1 (M1V4B7), CO1 (Q9MQW5), COX1 (A0A075X8I0)
  4 Fe(II)-[cytochrome c] + O2 + 8 H(+)(in) = 4 Fe(III)-[cytochrome c] + 2 H2O + 4 H(+)(out) [RHEA:11436]
Other members. Genes: 107362221 (T1JQU1), tetur03g01230 (T1JYQ8), tetur03g06500 (T1K055), tetur11g06020 (T1KHX9), 107366202 (T1KQ72), 107366201 (T1KQ75), tetur24g01170 (T1KWC7)

Pathway: oxidative phosphorylation (energy metabolism) in Tetranychus urticae.
